Organism: Parvibium lacunae. Proteins placed by automatic annotation (unreviewed entries).

Sub-pathway: ADP-L-glycero-beta-D-manno-heptose from D-glycero-beta-D-manno-heptose 7-phosphate
Step 4 of 4: ADP-glyceromanno-heptose 6-epimerase (EC 5.1.3.20). Genes: rfaD (DU000_06750, A0A368L4I9)
  ADP-D-glycero-beta-D-manno-heptose = ADP-L-glycero-beta-D-manno-heptose [RHEA:17577]

Pathway: ADP-L-glycero-beta-D-manno-heptose biosynthesis (nucleotide-sugar biosynthesis) in Parvibium lacunae.
